Organism: Miscanthus sinensis
Source: MapMan bin assignment (PLAZA 5.0)

Genes assigned to this bin (1):
- Misin01G418500

MapMan bin: DNA damage response > DNA damage sensing and signalling > DNA damage checkpoint activation > 9-1-1 complex recruiting factor (RAD17)
Identifier: 14.1.3.3
Parent bin: DNA damage response > DNA damage sensing and signalling > DNA damage checkpoint activation
